Pathway: Type I polyketide structures - Nocardia terpenica
KEGG pathway ntp01052
Organism: Nocardia terpenica (Prokaryotes > Bacteria > Actinomycetota > Nocardia)
Derived from the reference map by orthology, which does not show that the pathway is active here.
Class: Metabolism > Metabolism of terpenoids and polyketides

## Genes
* CRH09_20600: 3-hydroxyacyl-CoA dehydrogenase [K16024]
* CRH09_20595: methoxymalonate biosynthesis protein [K16025]
* CRH09_20590: acyl-CoA dehydrogenase [K16026; EC 1.2.99.11]
* CRH09_20585: hypothetical protein [K16027]
* CRH09_20575: SAM-dependent methyltransferase [K16028]
